One subsystem of Haecon_GEMv0.0 (haecon-GEM), a genome-scale metabolic model of Haemonchus contortus: 8 reactions and 2 genes.

1. MAR00875, EC 2.4.1.-
   lc3Cer + UDP-galactose → H+ + paragloboside + UDP  (cytosol)
   Genes: V3C99_016014

2. MAR00878, EC 2.4.1.152, 2.4.1.-
   GDP-L-fucose + sialyl-3-paragloboside → GDP + H+ + IV3NeuAc,III3Fuc-nLc4Cer  (cytosol)
   Genes: V3C99_019188

3. MAR00882, EC 2.4.1.152, 2.4.1.-
   GDP-L-fucose + IV2Fuc-nLc4Cer → GDP + H+ + III3,IV2Fuc-nLc4Cer  (cytosol)
   Genes: V3C99_019188

4. MAR00885, EC 2.4.1.-
   type II A antigen + UDP-galactose → G00057 + H+ + UDP  (cytosol)

5. MAR00890, EC 2.4.1.-
   nLc5Cer + UDP-galactose → H+ + nLc6Cer + UDP  (cytosol)
   Genes: V3C99_016014

6. MAR00903, EC 2.4.1.-
   G00072 + UDP-galactose → G00073 + H+ + UDP  (cytosol)

7. MAR00907, EC 2.4.1.-
   G00077 + UDP-galactose → H+ + iso-nLc8Cer + UDP  (cytosol)

8. UDP-alpha-D-galactose:sphingosine 1-beta-galactosyltransferase, EC 2.4.1.23
   sphingosine + UDP-galactose ⇌ H+ + psychosine + UDP  (cytosol)

Genes: V3C99_016014, V3C99_019188

Subsystem: Glycosphingolipid biosynthesis-lacto and neolacto series